A KEGG organism pathway
Organism: Agrobacterium arsenijevicii (Prokaryotes > Bacteria > Alphaproteobacteria > Agrobacterium)
Projected from a reference pathway through KEGG orthologs, so not all of it need apply to this organism.
Only part of this genome's gene assignments is listed here.

Reactions:
(R)-Methylmalonyl-CoA <=> Succinyl-CoA (R00833, EC 5.4.99.2). Catalysed by methylmalonyl-CoA mutase: scpA (AB1J11_015660), scpA (AB1J11_025545).
Glycolate + Oxygen <=> Glyoxylate + Hydrogen peroxide (R00475, EC 1.1.3.15). Catalysed by glycolate dehydrogenase FAD-binding subunit: glcE (AB1J11_001500).
Glycine => Ammonia. Glycine + Tetrahydrofolate + NAD+ <=> 5,10-Methylenetetrahydrofolate + Ammonia + CO2 + NADH + H+ (R01221, EC 1.4.1.27). Catalysed by dihydrolipoyl dehydrogenase: lpdA (AB1J11_005105), lpdA (AB1J11_011575), lpdA (AB1J11_026445); glycine cleavage system T protein (aminomethyltransferase): gcvT (AB1J11_005265).
Isocitrate => Glyoxylate. Isocitrate <=> Succinate + Glyoxylate (R00479, EC 4.1.3.1). Catalysed by isocitrate/methylisocitrate lyase: aceA (AB1J11_001235).
Glycolate => Glyoxylate. Glycolate + Acceptor <=> Glyoxylate + Reduced acceptor (R00476, EC 1.1.99.14). Catalysed by glycolate dehydrogenase FAD-binding subunit: glcE.
Acetate => Acetyl-CoA. ATP + Acetate + CoA <=> AMP + Diphosphate + Acetyl-CoA (R00235, EC 6.2.1.1). Catalysed by acetyl-CoA synthetase: acs (AB1J11_012135).
4-Hydroxy-2-oxoglutarate <=> Pyruvate + Glyoxylate (R00470, EC 4.1.3.42). Catalysed by 2-dehydro-3-deoxyphosphogluconate aldolase / (4S)-4-hydroxy-2-oxoglutarate aldolase: AB1J11_020855.
N-Formylderivatives => Formate. 10-Formyltetrahydrofolate + H2O <=> Formate + Tetrahydrofolate (R00944, EC 3.5.1.10). Catalysed by formyltetrahydrofolate deformylase: purU (AB1J11_010615), purU (AB1J11_021375), purU (AB1J11_021870).

The pathway described above: Glyoxylate and dicarboxylate metabolism - Agrobacterium arsenijevicii
KEGG pathway aars00630
Class: Metabolism > Carbohydrate metabolism

Modules complete in this genome:
Glyoxylate cycle (M00012)
